Organism: Chryseobacterium hagamense. Proteins placed by automatic annotation (unreviewed entries).

Other members. Genes: fahA (CHA01nite_23680, A0A511YN56)

Pathway: L-phenylalanine degradation (amino-acid degradation) in Chryseobacterium hagamense.
